# D-Amino acid metabolism - Archaeoglobus fulgidus DSM 8774
KEGG pathway afg00470
Organism: Archaeoglobus fulgidus DSM 8774 (Prokaryotes > Archaea > Methanobacteriota > Archaeoglobus)
Genes are placed on KEGG's reference pathway by orthology. The organism may not use every step.
Class: Metabolism > Metabolism of other amino acids

Reactions:
* L-Arginine <=> D-Arginine (R00567, EC 5.1.1.10). Catalysed by amino-acid racemase: AFULGI_00015360.
* L-Glutamine <=> D-Glutamine (R00579, EC 5.1.1.10). Catalysed by amino-acid racemase: AFULGI_00015360.
* D-Glutamine => D-Glutamate. D-Glutamine + H2O <=> D-Glutamate + Ammonia (R01579, EC 3.5.1.2). Catalysed by phosphoribosylformylglycinamidine synthase subunit PurQ / glutaminase: AFULGI_00013580.
* L-Serine <=> D-Serine (R00589, EC 5.1.1.10). Catalysed by amino-acid racemase: AFULGI_00015360.
* L-Ornithine <=> D-Ornithine (R00672, EC 5.1.1.10). Catalysed by amino-acid racemase: AFULGI_00015360.
* L-Cysteine <=> D-Cysteine (R00903, EC 5.1.1.10). Catalysed by amino-acid racemase: AFULGI_00015360.
* LL-2,6-Diaminoheptanedioate <=> meso-2,6-Diaminoheptanedioate (R02735, EC 5.1.1.7). Catalysed by diaminopimelate epimerase: AFULGI_00008280.
* meso-2,6-Diaminoheptanedioate => L-Lysine. meso-2,6-Diaminoheptanedioate <=> L-Lysine + CO2 (R00451, EC 4.1.1.20). Catalysed by diaminopimelate decarboxylase: AFULGI_00008830.
* L-Lysine <=> D-Lysine (R00460, EC 5.1.1.10). Catalysed by amino-acid racemase: AFULGI_00015360.
